(R)-mevalonate biosynthesis in Adineta ricciae

Class: Metabolic intermediate biosynthesis. Proteins placed by automatic annotation (unreviewed entries).

Sub-pathway: (R)-mevalonate from acetyl-CoA
Step 2 of 3: hydroxymethylglutaryl-CoA synthase (EC 2.3.3.10). Genes: XAT740_LOCUS36052 (A0A815NN83), XAT740_LOCUS47682 (A0A816AQV9), XAT740_LOCUS47627 (A0A816AWW6), XAT740_LOCUS49806 (A0A816C255)
  acetoacetyl-CoA + acetyl-CoA + H2O = (3S)-3-hydroxy-3-methylglutaryl-CoA + CoA + H(+) [RHEA:10188]
Step 3 of 3: hydroxymethylglutaryl-CoA reductase (NADPH) (EC 1.1.1.34). Genes: XAT740_LOCUS31332 (A0A815H1L6), XAT740_LOCUS31568 (A0A815HJF4)
  (R)-mevalonate + 2 NADP(+) + CoA = (3S)-3-hydroxy-3-methylglutaryl-CoA + 2 NADPH + 2 H(+) [RHEA:15989]
